Organism: Vanilla planifolia
Source: MapMan bin assignment (PLAZA 5.0)

Genes assigned to this bin (2):
- HPP92_001588
- HPP92_001766

MapMan bin: Cell cycle organisation > DNA replication > elongation > DNA polymerase alpha complex > primase component POLA4
Identifier: 13.2.3.1.4
Parent bin: Cell cycle organisation > DNA replication > elongation > DNA polymerase alpha complex
